Gut microbiome atlas model msp_1204: Glycine, serine and threonine metabolism
Organism: [Bacilli] bacterium Phil2 (metagenomic species pangenome msp_1204)
13 reactions.
The model file names no subsystems; reactions are grouped by the subsystem or pathway that their identifiers have in BiGG, VMH, KEGG or MetaCyc, so a group may be only a fragment of its pathway.

- ATP + L-Aspartate + H+ <-> ADP + 4-Phospho-L-aspartate in the cytosol. ATP:L-aspartate 4-phosphotransferase (EC 2.7.2.4), no gene assigned.
- NADP + Phosphate + L-Aspartate4-semialdehyde <-> NADPH + 4-Phospho-L-aspartate in the cytosol. L-Aspartate-4-semialdehyde:NADP+ oxidoreductase (phosphorylating) (EC 1.2.1.11), no gene assigned.
- L-Threonine -> NH3 + 2-Oxobutyrate in the cytosol. L-threonine ammonia-lyase (EC 4.3.1.19), no gene assigned.
- H2O + Cystathionine <-> NH3 + L-Cysteine + 2-Oxobutyrate in the cytosol. L-Cystathionine Lysteine-lyase (deaminating) (EC 4.4.1.1), no gene assigned.
- NADH + H+ + 3-Phosphonooxypyruvate -> NAD + 3-Phosphoglycerate in the cytosol. 3-Phospho-D-glycerate:NAD+ 2-oxidoreductase (EC 1.1.1.95), no gene assigned.
- ATP + L-Homoserine -> ADP + O-Phospho-L-homoserine in the cytosol. ATP:L-homoserine O-phosphotransferase (EC 2.7.1.39), no gene assigned.
- L-Serine -> NH3 + Pyruvate in the cytosol. L-serine ammonia-lyase (EC 4.2.1.13, 4.3.1.15, 4.3.1.17, 4.3.1.19), no gene assigned.
- Pyruvate + L-Serine <-> L-Alanine + Hydroxypyruvate in the cytosol. L-Serine:pyruvate aminotransferase (EC 2.6.1.51), no gene assigned.
- Glyoxalate + L-Serine <-> Glycine + Hydroxypyruvate in the cytosol. L-Serine:glyoxylate aminotransferase (EC 2.6.1.45), no gene assigned.
- 2-Oxoglutarate + Glycine <-> L-Glutamate + Glyoxalate in the cytosol. Glycine:2-oxoglutarate aminotransferase (EC 2.6.1.4), no gene assigned.
- L-Glutamate + L-Aspartate4-semialdehyde <-> 2-Oxoglutarate + L-2,4-Diaminobutyrate in the cytosol. L-2,4-diaminobutyrate:2-oxoglutarate 4-aminotransferase (EC 2.6.1.76), no gene assigned.
- H+ + L-2,4-Diaminobutyrate -> CO2 + 1,3-Propanediamine in the cytosol. L-2,4-diaminobutanoate carboxy-lyase (EC 4.1.1.86), no gene assigned.
- H2O + Glycine + 5-10-Methylenetetrahydrofolate <-> L-Serine + Tetrahydrofolate in the cytosol. 5,10-Methylenetetrahydrofolate:glycine hydroxymethyltransferase (EC 2.1.2.1), no gene assigned.